GMP biosynthesis in Planctopirus hydrillae

Class: Purine metabolism. Proteins placed by automatic annotation (unreviewed entries).

Sub-pathway: GMP from XMP (L-Gln route)
Step 1 of 1: GMP synthase (glutamine-hydrolyzing) (EC 6.3.5.2). Genes: guaA (A6X21_03725, A0A1C3EP54)
  XMP + L-glutamine + ATP + H2O = GMP + L-glutamate + AMP + diphosphate + 2 H(+) [RHEA:11680]
